[NiFe] hydrogenase maturation in Acrocarpospora macrocephala

Class: Protein modification. Proteins placed by automatic annotation (unreviewed entries).

Member. Genes: hypF (Amac_015150, A0A5M3WHX5)
  C-terminal L-cysteinyl-[HypE protein] + carbamoyl phosphate + ATP + H2O = C-terminal S-carboxamide-L-cysteinyl-[HypE protein] + AMP + phosphate + diphosphate + H(+) [RHEA:55636]
